Yersinia infection - Panthera tigris altaica (Amur tiger)
KEGG pathway ptg05135
Organism: Panthera tigris altaica (Amur tiger) (Eukaryotes > Animals > Mammals > Carnivora)
Genes are placed on KEGG's reference pathway by orthology. The organism may not use every step.
Class: Human Diseases > Infectious disease: bacterial

Pathogenic Yersinia injects virulent Yersinia outer proteins (Yops) into the host cell through a type three secretion system (T3SS) to express its pathogenicity. Through inactivation of small GTPases by YopT protease, YopE GTPase-activating protein, and YpkA/YopO sequestration of GDP-bound small GTPases, Yersinia prevents its uptake by phagocytic cells and disrupts the actin cytoskeleton. YopH phosphatase shuts down phagocytosis by dephosphorylating key host proteins as well as suppresses T cell activation. Yersinia induces macrophage pyroptosis via YopB/YopD activation of canonical and noncanonical inflammasomes and YopT/YopE-mediated activation of pyrin. These effects are counteracted by YopK and YopM. YopP/J is a member of an ubiquitin-like protein cysteine protease family and simultaneously targets signaling components of the MAPK and NF-kappaB signaling pathways following activation of Toll-like receptor4 to inhibit production of proinflammatory cytokines.

[Interactions and regulation (reference wiring, genes placed by orthology)]
  ARF6 activates PIP5K1C/PIP5K1B/PIP5K1A.
  PIP5K1C/PIP5K1B/PIP5K1A activates 1-Phosphatidyl-D-myo-inositol 4,5-bisphosphate.
  WIPF1/WIPF2/WIPF3 activates WASL.
  WASL activates ACTR2 group (ACTR2, ACTR3B, ACTR3, ARPC5L, ARPC5, ARPC4, ARPC3, ARPC1B, ARPC1A, ARPC2).
  ACTR2 group activates ACTG1/ACTB.
  FN1 activates the complex of ITGB1 + ITGA4/ITGA5.
  The complex of ITGB1 + ITGA4/ITGA5 activates SRC and PTK2/PTK2B.
  The complex of ITGB1 + ITGA4/ITGA5 binds FYB and SKAP2.
  The complex of ITGB1 + ITGA4/ITGA5 indirectly activates RHOG/102965418 [RHOG].
  SRC activates the complex of BCAR1 + CRKL/CRK, GIT2, ARHGEF7 and PXN by phosphorylation.
  The complex of BCAR1 + CRKL/CRK activates the complex of DOCK1 + ELMO1/ELMO2.
  The complex of DOCK1 + ELMO1/ELMO2 activates RAC1/RAC2/RAC3.
  RAC1/RAC2/RAC3 activates PIP5K1C/PIP5K1B/PIP5K1A, WASL and BAIAP2.
  BAIAP2 activates WASF2.
  WASF2 activates ACTR2 group.
  PXN activates ARHGEF7, GIT2 and the complex of BCAR1 + CRKL/CRK.
  GIT2 activates CDC42.
  CDC42 activates WAS.
  WAS activates ACTR2 group.
  ARHGEF7 activates CDC42.
  RHOG/102965418 [RHOG] activates the complex of DOCK1 + ELMO1/ELMO2.
  PTK2/PTK2B activates PXN, the complex of BCAR1 + CRKL/CRK and ARHGEF12/ARHGEF1/ARHGEF28 by phosphorylation.
  ARHGEF12/ARHGEF1/ARHGEF28 activates RHOA.
  RHOA activates ROCK1/ROCK2.
  GNAQ activates ARHGEF12/ARHGEF1/ARHGEF28.
  RAC1 activates LIMK1.
  RHOA activates PKN1/PKN2.
  PKN1/PKN2 inhibits MEFV by phosphorylation.
  MEFV activates PYCARD.
  PYCARD activates IL18 and IL1B.
  RPS6KA1 group (RPS6KA1, RPS6KA3, RPS6KA2, RPS6KA6) inhibits MEFV by phosphorylation.
  The complex of IKBKB + CHUK phosphorylates NFKBIA.
  NFKBIA activates NFKB1/RELA by dissociation.
  NFKB1/RELA induces expression of TNF, IL6, IL1B and IL8/102953898 [IL8].
  102954761 [NLRP3] activates PYCARD.
  NLRC4 activates PYCARD.
  Lipopolysaccharide activates TLR4.
  TLR4 activates MYD88, TICAM1 and PIK3CD group (PIK3CD, PIK3CA, PIK3CB, PIK3R3, PIK3R1, PIK3R2).
  MYD88 activates IRAK4.
  IRAK4 activates TRAF6/TRAF2.
  TRAF6/TRAF2 activates the complex of MAP3K7 + TAB1 + TAB2.
  The complex of MAP3K7 + TAB1 + TAB2 activates IKBKB, MAP2K3/MAP2K6 and MAP2K4/MAP2K7 by phosphorylation.
  The complex of MAP3K7 + TAB1 + TAB2 indirectly activates MAP2K1/MAP2K2.
  MAP2K1/MAP2K2 activates MAPK1/MAPK3 by phosphorylation.
  MAPK1/MAPK3 activates FOS/JUN by phosphorylation.
  FOS/JUN induces expression of TNF, IL6, IL1B, IL8/102953898 [IL8] and IFNB1.
  MAP2K4/MAP2K7 activates MAPK10/MAPK8/MAPK9 by phosphorylation.
  MAPK10/MAPK8/MAPK9 activates FOS/JUN by phosphorylation.
  MAP2K3/MAP2K6 activates MAPK13 group (MAPK13, MAPK12, MAPK11, MAPK14) by phosphorylation.
  MAPK13 group activates FOS/JUN by phosphorylation.
  PIK3CD group activates Phosphatidylinositol-3,4,5-trisphosphate.
  Phosphatidylinositol-3,4,5-trisphosphate activates AKT3/AKT2.
  AKT3/AKT2 inhibits GSK3B by phosphorylation.
  AKT3/AKT2 indirectly induces expression of CCL2.
  TICAM1 indirectly activates TBK1, MAP2K4/MAP2K7, MAP2K3/MAP2K6 and MAP2K1/MAP2K2.
  TBK1 indirectly activates IRF3.
  IRF3 induces expression of IFNB1.
  The complex of LCK + CD4/CD8A/CD8B activates ZAP70 by phosphorylation.
  ZAP70 activates LAT, LCP2 and VAV1/VAV2/VAV3 by phosphorylation.
  VAV1/VAV2/VAV3 indirectly activates NFATC2/NFATC3, FOS/JUN and NFKB1/RELA.
  NFKB1/RELA induces expression of IL2 and IL10.
  FOS/JUN induces expression of IL2 and IL10.
  NFATC2/NFATC3 induces expression of IL2 and IL10.
  LCP2 activates PLCG1.
  LCP2 indirectly activates NFATC2/NFATC3, FOS/JUN and NFKB1/RELA.
  PLCG1 activates D-myo-Inositol 1,4,5-trisphosphate.
  LAT activates PLCG1.
  LAT indirectly activates NFATC2/NFATC3, FOS/JUN and NFKB1/RELA.
  Calcium cation indirectly activates NFATC2/NFATC3, FOS/JUN and NFKB1/RELA.

[Genes]
  FN1 (102970250): fibronectin 1 [K05717]
  ITGA4 (102966166): integrin subunit alpha 4 [K06483]
  ITGA5 (102959936): integrin subunit alpha 5 [K06484]
  ITGB1 (102967350): integrin subunit beta 1 [K05719]
  RHOG (102954676): ras homolog family member G [K07863]
  102965418: rho-related GTP-binding protein RhoG-like [K07863]
  SRC (102968822): SRC proto-oncogene, non-receptor tyrosine kinase [K05704; EC 2.7.10.2]
  PTK2 (102953254): protein tyrosine kinase 2 [K05725; EC 2.7.10.2]
  PTK2B (102955963): protein tyrosine kinase 2 beta [K05871; EC 2.7.10.2]
  CRKL (102957241): CRK like proto-oncogene, adaptor protein [K04438]
  CRK (102956621): CRK proto-oncogene, adaptor protein [K04438]
  BCAR1 (102961947): BCAR1, Cas family scaffolding protein [K05726]
  ELMO1 (102961652): engulfment and cell motility 1 [K12366]
  ELMO2 (102962506): engulfment and cell motility 2 [K18985]
  DOCK1 (102973006): dedicator of cytokinesis 1 [K13708]
  RAC1 (102968561): ras-related C3 botulinum toxin substrate 1 (rho family, small GTP binding protein Rac1) [K04392]
  RAC2 (102961922): ras-related C3 botulinum toxin substrate 2 (rho family, small GTP binding protein Rac2) [K07860]
  RAC3 (102955504): ras-related C3 botulinum toxin substrate 3 (rho family, small GTP binding protein Rac3) [K07861]
  PIP5K1C (102958782): phosphatidylinositol-4-phosphate 5-kinase type 1 gamma [K00889; EC 2.7.1.68]
  PIP5K1B (102966331): phosphatidylinositol-4-phosphate 5-kinase type 1 beta [K00889; EC 2.7.1.68]
  PIP5K1A (102952372): phosphatidylinositol-4-phosphate 5-kinase type 1 alpha [K00889; EC 2.7.1.68]
  ARF6 (102959274): ADP ribosylation factor 6 [K07941]
  WASL (102972678): Wiskott-Aldrich syndrome like [K23612]
  ACTR2 (102971744): ARP2 actin related protein 2 homolog [K17260]
  ACTR3B (102965409): ARP3 actin related protein 3 homolog B [K18584]
  ACTR3 (102965872): ARP3 actin related protein 3 homolog [K18584]
  ARPC1B (102963554): actin related protein 2/3 complex subunit 1B [K05757]
  ARPC1A (102963836): actin related protein 2/3 complex subunit 1A [K05757]
  ARPC2 (102952821): actin related protein 2/3 complex subunit 2 [K05758]
  ARPC3 (102951259): actin related protein 2/3 complex subunit 3 [K05756]
  ARPC4 (102956425): actin related protein 2/3 complex subunit 4 [K05755]
  ARPC5L (102953170): actin related protein 2/3 complex subunit 5 like [K05754]
  ARPC5 (102968345): actin related protein 2/3 complex subunit 5 [K05754]
  ACTG1 (102971629): actin gamma 1 [K05692]
  ACTB (102971401): actin beta [K05692]
  WIPF1 (102956710): WAS/WASL interacting protein family member 1 [K19475]
  WIPF2 (102967988): WAS/WASL interacting protein family member 2 [K19475]
  WIPF3 (102949036): WAS/WASL interacting protein family member 3 [K19475]
  BAIAP2 (102959420): BAI1 associated protein 2 [K05627]
  WASF2 (102954999): WAS protein family member 2 [K05748]
  PXN (102953161): paxillin [K05760]
  GIT2 (102971051): GIT ArfGAP 2 [K12487]
  ARHGEF7 (102952488): Rho guanine nucleotide exchange factor 7 [K13710]
  CDC42 (102973021): cell division cycle 42 [K04393]
  WAS (102951203): Wiskott-Aldrich syndrome [K05747]
  GNAQ (102954227): G protein subunit alpha q [K04634]
  ARHGEF12 (102949630): Rho guanine nucleotide exchange factor 12 [K07532]
  ARHGEF1 (102956204): Rho guanine nucleotide exchange factor 1 [K12330]
  ARHGEF28 (102966346): Rho guanine nucleotide exchange factor 28 [K21072]
  RHOA (102952555): ras homolog family member A [K04513]
  ROCK1 (102963520): Rho associated coiled-coil containing protein kinase 1 [K04514; EC 2.7.11.39]
  ROCK2 (102949986): Rho associated coiled-coil containing protein kinase 2 [K17388; EC 2.7.11.39]
  FYB (102958889): FYN binding protein [K17698]
  SKAP2 (102952418): src kinase associated phosphoprotein 2 [K23471]
  102954761: NACHT, LRR and PYD domains-containing protein 3-like [K12800]
  NLRC4 (102958929): NLR family CARD domain containing 4 [K12805]
  PKN1 (102960418): protein kinase N1 [K06071; EC 2.7.11.13]
  PKN2 (102961482): protein kinase N2 [K23691; EC 2.7.11.13]
  RPS6KA1 (102959548): ribosomal protein S6 kinase A1 [K04373; EC 2.7.11.1]
  RPS6KA3 (102964555): ribosomal protein S6 kinase A3 [K04373; EC 2.7.11.1]
  RPS6KA2 (102954716): ribosomal protein S6 kinase A2 [K04373; EC 2.7.11.1]
  RPS6KA6 (102959403): ribosomal protein S6 kinase A6 [K04373; EC 2.7.11.1]
  MEFV (102952100): MEFV, pyrin innate immunity regulator [K12803]
  LIMK1 (102966775): LIM domain kinase 1 [K05743; EC 2.7.11.1]
  PYCARD (102965910): apoptosis-associated speck-like protein containing a CARD [K12799]
  IL18 (102952004): interleukin 18 [K05482]
  IL1B (102951272): interleukin 1 beta [K04519]
  TLR4 (102959529): toll like receptor 4 [K10160]
  MYD88 (102952059): myeloid differentiation primary response 88 [K04729]
  IRAK4 (102962570): interleukin 1 receptor associated kinase 4 [K04733; EC 2.7.11.1]
  TRAF6 (102960157): TNF receptor associated factor 6 [K03175; EC 2.3.2.27]
  TRAF2 (102966802): TNF receptor associated factor 2 [K03173; EC 2.3.2.27]
  TAB1 (102950874): TGF-beta activated kinase 1 (MAP3K7) binding protein 1 [K04403]
  TAB2 (102959790): TGF-beta activated kinase 1/MAP3K7 binding protein 2 [K04404]
  MAP3K7 (102963341): mitogen-activated protein kinase kinase kinase 7 [K04427; EC 2.7.11.25]
  CHUK (102949289): conserved helix-loop-helix ubiquitous kinase [K04467; EC 2.7.11.10]
  IKBKB (102963734): inhibitor of nuclear factor kappa B kinase subunit beta [K07209; EC 2.7.11.10]
  NFKBIA (102956127): NFKB inhibitor alpha [K04734]
  NFKB1 (102964232): nuclear factor kappa B subunit 1 [K02580]
  RELA (102951132): RELA proto-oncogene, NF-kB subunit [K04735]
  MAP2K1 (102969757): mitogen-activated protein kinase kinase 1 [K04368; EC 2.7.12.2]
  MAP2K2 (102956808): mitogen-activated protein kinase kinase 2 [K04369; EC 2.7.12.2]
  MAPK1 (102964841): mitogen-activated protein kinase 1 [K04371; EC 2.7.11.24]
  MAPK3 (102960964): mitogen-activated protein kinase 3 [K04371; EC 2.7.11.24]
  MAP2K3 (102949954): mitogen-activated protein kinase kinase 3 [K04432; EC 2.7.12.2]
  MAP2K6 (102966485): mitogen-activated protein kinase kinase 6 [K04433; EC 2.7.12.2]
  MAPK13 (102968191): mitogen-activated protein kinase 13 [K04441; EC 2.7.11.24]
  MAPK12 (102960306): mitogen-activated protein kinase 12 [K04441; EC 2.7.11.24]
  MAPK11 (102960590): mitogen-activated protein kinase 11 [K04441; EC 2.7.11.24]
  MAPK14 (102968482): mitogen-activated protein kinase 14 [K04441; EC 2.7.11.24]
  MAP2K4 (102966812): mitogen-activated protein kinase kinase 4 [K04430; EC 2.7.12.2]
  MAP2K7 (102949140): mitogen-activated protein kinase kinase 7 [K04431; EC 2.7.12.2]
  MAPK10 (102959159): mitogen-activated protein kinase 10 [K04440; EC 2.7.11.24]
  MAPK8 (102950880): mitogen-activated protein kinase 8 [K04440; EC 2.7.11.24]
  MAPK9 (102963096): mitogen-activated protein kinase 9 [K04440; EC 2.7.11.24]
  FOS (102952769): Fos proto-oncogene, AP-1 transcription factor subunit [K04379]
  JUN (102958666): Jun proto-oncogene, AP-1 transcription factor subunit [K04448]
  TICAM1 (102951327): toll like receptor adaptor molecule 1 [K05842]
  TBK1 (102960158): TANK binding kinase 1 [K05410; EC 2.7.11.10]
  IRF3 (102956602): interferon regulatory factor 3 [K05411]
  TNF (102958919): tumor necrosis factor [K03156]
  IL6 (102968780): interleukin 6 [K05405]
  102953898: interleukin-8-like [K10030]
  IL8 (102953024): interleukin-8 [K10030]
  IFNB1 (102960421): interferon beta 1 [K05415]
  PIK3CD (102953082): phosphatidylinositol-4,5-bisphosphate 3-kinase catalytic subunit delta [K00922; EC 2.7.1.153]
  PIK3CA (102965070): phosphatidylinositol-4,5-bisphosphate 3-kinase catalytic subunit alpha [K00922; EC 2.7.1.153]
  PIK3CB (102972487): phosphatidylinositol-4,5-bisphosphate 3-kinase catalytic subunit beta [K00922; EC 2.7.1.153]
  PIK3R3 (102949853): phosphoinositide-3-kinase regulatory subunit 3 [K02649]
  PIK3R1 (102952993): phosphoinositide-3-kinase regulatory subunit 1 [K02649]
  PIK3R2 (102967709): phosphoinositide-3-kinase regulatory subunit 2 [K02649]
  AKT3 (102952603): AKT serine/threonine kinase 3 [K04456; EC 2.7.11.1]
  AKT2 (102954757): AKT serine/threonine kinase 2 [K04456; EC 2.7.11.1]
  GSK3B (102961382): glycogen synthase kinase 3 beta [K03083; EC 2.7.11.26]
  CCL2 (102967278): C-C motif chemokine 2 [K14624]
  CD4 (102954103): CD4 molecule [K06454]
  CD8A (102963003): CD8a molecule [K06458]
  CD8B (102963282): CD8b molecule [K06459]
  LCK (102967826): LCK proto-oncogene, Src family tyrosine kinase [K05856; EC 2.7.10.2]
  ZAP70 (102969244): tyrosine-protein kinase ZAP-70 [K07360; EC 2.7.10.2]
  LAT (102972473): linker for activation of T-cells [K07362]
  LCP2 (102948687): lymphocyte cytosolic protein 2 [K07361]
  VAV1 (102967454): vav guanine nucleotide exchange factor 1 [K05730]
  VAV2 (102959251): vav guanine nucleotide exchange factor 2 [K05730]
  VAV3 (102955544): vav guanine nucleotide exchange factor 3 [K05730]
  PLCG1 (102952137): phospholipase C gamma 1 [K01116; EC 3.1.4.11]
  NFATC2 (102969678): nuclear factor of activated T-cells 2 [K17332]
  NFATC3 (102972106): nuclear factor of activated T-cells 3 [K17333]
  IL2 (102957506): interleukin 2 [K05429]
  IL10 (102957558): interleukin 10 [K05443]

[Compounds on the reference map, across all species]
Calcium cation; Lipopolysaccharide; D-myo-Inositol 1,4,5-trisphosphate; 1-Phosphatidyl-D-myo-inositol 4,5-bisphosphate; Phosphatidylinositol-3,4,5-trisphosphate

[Related pathways]
  Focal adhesion; Toll-like receptor signaling pathway; NOD-like receptor signaling pathway; T cell receptor signaling pathway; Fc gamma R-mediated phagocytosis; Regulation of actin cytoskeleton
